L-proline biosynthesis in Trachymyrmex septentrionalis

Class: Amino-acid biosynthesis. Proteins placed by automatic annotation (unreviewed entries).

Sub-pathway: L-glutamate 5-semialdehyde from L-glutamate
Step 2 of 2: glutamate-5-semialdehyde dehydrogenase (EC 1.2.1.41); glutamate 5-kinase (EC 2.7.2.11). Genes: ALC56_14582 (A0A195ERG7)
  L-glutamate 5-semialdehyde + phosphate + NADP(+) = L-glutamyl 5-phosphate + NADPH + H(+) [RHEA:19541]
  L-glutamate + ATP = L-glutamyl 5-phosphate + ADP [RHEA:14877]

Sub-pathway: L-proline from L-glutamate 5-semialdehyde
Step 1 of 1: pyrroline-5-carboxylate reductase (EC 1.5.1.2). Genes: ALC56_01771 (A0A195FSU1)
  L-proline + NAD(+) = (S)-1-pyrroline-5-carboxylate + NADH + 2 H(+) [RHEA:14105]
  L-proline + NADP(+) = (S)-1-pyrroline-5-carboxylate + NADPH + 2 H(+) [RHEA:14109]
Step 1 of 1: pyrroline-5-carboxylate reductase (EC 1.5.1.2). Genes: ALC56_08605 (A0A195F9T8)
  L-proline + NADP(+) = (S)-1-pyrroline-5-carboxylate + NADPH + 2 H(+) [RHEA:14109]
  L-proline + NAD(+) = (S)-1-pyrroline-5-carboxylate + NADH + 2 H(+) [RHEA:14105]

Not placed at a step:
Other members. Genes: ALC56_04747 (A0A195FKH2)
